guanine and guanosine salvage II in Corynebacterium pseudopelargi
Subsystem of Corynebacterium-Pseudopelargi (paromita98/RECONSTRUCTION-OF-GENOME-SCALE-METABOLIC-MODEL), a genome-scale metabolic model of Corynebacterium pseudopelargi. It holds 19 reactions and 4 genes.

- H2O + Adenosine → Adenine + D-Ribose in the cytosol. Adenosine ribohydrolase (EC 3.2.2.1), encoded by NZ_CP033898_1_2077408_2076452 or NZ_CP033898_1_332900_333874 or NZ_CP033898_1_983804_984739.
- H2O + Xanthosine ⇌ D-Ribose + XAN in the cytosol. Xanthosine ribohydrolase (EC 3.2.2.1), encoded by NZ_CP033898_1_2077408_2076452 or NZ_CP033898_1_332900_333874 or NZ_CP033898_1_983804_984739.
- H2O + Nebularine ⇌ D-Ribose + Purine in the cytosol. N-D-ribosylpurine ribohydrolase (EC 3.2.2.1), encoded by NZ_CP033898_1_2077408_2076452 or NZ_CP033898_1_332900_333874 or NZ_CP033898_1_983804_984739.
- H2O + Nebularine ⇌ Purine + beta-D-Ribofuranose in the cytosol. N-D-ribosylpurine ribohydrolase (EC 3.2.2.1), encoded by NZ_CP033898_1_2077408_2076452 or NZ_CP033898_1_332900_333874 or NZ_CP033898_1_983804_984739.
- H2O + Adenosine ⇌ Adenine + beta-D-Ribofuranose in the cytosol. Adenosine ribohydrolase (EC 3.2.2.1), encoded by NZ_CP033898_1_2077408_2076452 or NZ_CP033898_1_332900_333874 or NZ_CP033898_1_983804_984739.
- Adenine + PRPP → PPi + H+ + AMP in the cytosol. AMP:diphosphate phospho-D-ribosyltransferase (EC 2.4.2.7), encoded by NZ_CP033898_1_1080890_1081426.
- H2O + Guanosine ⇌ Guanine + beta-D-Ribofuranose in the cytosol. Guanosine ribohydrolase (EC 3.2.2.1), encoded by NZ_CP033898_1_2077408_2076452 or NZ_CP033898_1_332900_333874 or NZ_CP033898_1_983804_984739.
- PRPP + Guanine → PPi + H+ + GMP in the cytosol. GMP:diphosphate 5-phospho-alpha-D-ribosyltransferase (EC 2.4.2.7), encoded by NZ_CP033898_1_1080890_1081426.
- H2O + Inosine ⇌ HYXN + beta-D-Ribofuranose in the cytosol. Inosine ribohydrolase (EC 3.2.2.1), encoded by NZ_CP033898_1_2077408_2076452 or NZ_CP033898_1_983804_984739.
- PRPP + HYXN → PPi + H+ + IMP in the cytosol. IMP:diphosphate phospho-D-ribosyltransferase (EC 2.4.2.8), no gene assigned.
- H2O + Xanthosine ⇌ XAN + beta-D-Ribofuranose in the cytosol. Xanthosine ribohydrolase (EC 3.2.2.1), encoded by NZ_CP033898_1_2077408_2076452 or NZ_CP033898_1_332900_333874 or NZ_CP033898_1_983804_984739.
- PRPP + XAN → PPi + H+ + XMP in the cytosol. XMP:pyrophosphate phosphoribosyltransferase (EC 2.4.2.8), no gene assigned.
- H2O + N-Ribosylnicotinamide → H+ + D-Ribose + Nicotinamide in the cytosol. N-Ribosylnicotinamide ribohydrolase (EC 3.2.2.1), encoded by NZ_CP033898_1_2077408_2076452 or NZ_CP033898_1_332900_333874 or NZ_CP033898_1_983804_984739.
- H2O + Guanosine → D-Ribose + Guanine in the cytosol. Guanosine ribohydrolase (EC 3.2.2.1), encoded by NZ_CP033898_1_2077408_2076452 or NZ_CP033898_1_332900_333874 or NZ_CP033898_1_983804_984739.
- H2O + Inosine → D-Ribose + HYXN in the cytosol. Inosine ribohydrolase (EC 3.2.2.1), encoded by NZ_CP033898_1_2077408_2076452 or NZ_CP033898_1_983804_984739.
- PRPP + Mercaptopurine ⇌ PPi + 6-Thioinosine 5'-monophosphate in the cytosol. 6-thioinosine 5'-monophosphate:diphosphate phospho-D-ribosyltransferase (EC 2.4.2.8), no gene assigned.
- PRPP + 6-Methylmercaptopurine → PPi + 6-Methylthioinosine-5'-monophosphate in the cytosol. 6-methylthiopurine 5'-monophosphate ribonucleotide:diphosphate phospho-D-ribosyltransferase (EC 2.4.2.8), no gene assigned.
- PRPP + Thioguanine ⇌ PPi + 6-Thioguanosine monophosphate in the cytosol. 6-thioguanosine monophosphate:diphosphate phospho-D-ribosyltransferase (EC 2.4.2.8), no gene assigned.
- H2O + N-Ribosylnicotinamide → H+ + Nicotinamide + beta-D-Ribofuranose in the cytosol. N-ribosylnicotinamide ribohydrolase (EC 3.2.2.1), encoded by NZ_CP033898_1_2077408_2076452 or NZ_CP033898_1_332900_333874 or NZ_CP033898_1_983804_984739.